# amino acid metabolism > synthesis > aromatic aa

Organism: Chlamydomonas reinhardtii
Source: MapMan bin assignment (MapMan 3, JGI v5.5)

amino acid metabolism > synthesis > aromatic aa > chorismate (6):
- CHLRE_17g726750v5 (uncharacterized protein)
- CHLRE_08g380201v5 (uncharacterized protein)
- CHLRE_03g181300v5 (uncharacterized protein)
- CHLRE_08g385750v5 (uncharacterized protein)
- CHLRE_03g145747v5 (uncharacterized protein)
- CHLRE_10g436350v5 (uncharacterized protein)

amino acid metabolism > synthesis > aromatic aa > tryptophan (8):
- CHLRE_03g161400v5 (uncharacterized protein)
- CHLRE_03g181400v5 (uncharacterized protein)
- CHLRE_06g306601v5 (uncharacterized protein)
- CHLRE_10g429150v5 (uncharacterized protein)
- CHLRE_12g519000v5 (uncharacterized protein)
- CHLRE_12g528700v5 (uncharacterized protein)
- CHLRE_13g602350v5 (uncharacterized protein)
- CHLRE_14g620300v5 (uncharacterized protein)

amino acid metabolism > synthesis > aromatic aa > tyrosine (2):
CHLRE_01g029250v5, CHLRE_06g278350v5

amino acid metabolism > synthesis > aromatic aa > phenylalanine (1):
CHLRE_06g261800v5

amino acid metabolism > synthesis > aromatic aa > phenylalanine and tyrosine (2):
CHLRE_01g051800v5, CHLRE_03g155200v5

Identifier: 13.1.6
Parent bin: amino acid metabolism > synthesis
Child terms with annotated genes: amino acid metabolism > synthesis > aromatic aa > chorismate (6); amino acid metabolism > synthesis > aromatic aa > tryptophan (8); amino acid metabolism > synthesis > aromatic aa > tyrosine (2); amino acid metabolism > synthesis > aromatic aa > phenylalanine (1); amino acid metabolism > synthesis > aromatic aa > phenylalanine and tyrosine (2)
